MapMan bin: Secondary metabolism > terpenoids > terpene biosynthesis > mono-/sesquiterpene-/diterpene synthase
Species: Punica granatum
Database: MapMan bin assignment (PLAZA 5.0)
Identifier: 9.1.4.2
Parent bin: Secondary metabolism > terpenoids > terpene biosynthesis

Genes assigned to this bin (38):
PGR042G0981, PGR012G0003, PGR044G2366, PGR102G3156, PGR031G1250, PGR042G1716, PGR042G0183, PGR012G0004, PGR042G1258, PGR044G2707, PGR032G0001, PGR042G2125, PGR042G1188, PGR042G2708, PGR042G3649, PGR004G1471, PGR042G1102, PGR042G1979, PGR012G0002, PGR031G0732, PGR102G2680, PGR142G3564, PGR042G0552, PGR042G0293, PGR142G1785,
PGR031G3815, PGR102G0778, PGR031G2521, PGR042G2883, PGR031G0500, PGR042G0953, PGR044G1637, PGR102G1211, PGR042G2233, PGR042G1787, PGR042G1678, PGR042G3718, PGR142G1105
